Isopentenyl diphosphate biosynthesis via DXP pathway in Coraliomargarita akajimensis DSM 45221

Class: Isoprenoid biosynthesis. Proteins placed by automatic annotation (unreviewed entries).

Sub-pathway: isopentenyl diphosphate from 1-deoxy-D-xylulose 5-phosphate
Step 1 of 6: 1-deoxy-D-xylulose-5-phosphate reductoisomerase (EC 1.1.1.267). Genes: dxr (Caka_3000, D5EHX3)
  2-C-methyl-D-erythritol 4-phosphate + NADP(+) = 1-deoxy-D-xylulose 5-phosphate + NADPH + H(+) [RHEA:13717]
Step 3 of 6: 4-(cytidine 5'-diphospho)-2-C-methyl-D-erythritol kinase (EC 2.7.1.148). Genes: ispE (Caka_0437, D5EN27)
  4-CDP-2-C-methyl-D-erythritol + ATP = 4-CDP-2-C-methyl-D-erythritol 2-phosphate + ADP + H(+) [RHEA:18437]
Step 4 of 6: 2-C-methyl-D-erythritol 2,4-cyclodiphosphate synthase (EC 4.6.1.12). Genes: ispF (Caka_1646, D5EJR6)
  4-CDP-2-C-methyl-D-erythritol 2-phosphate = 2-C-methyl-D-erythritol 2,4-cyclic diphosphate + CMP [RHEA:23864]
Step 5 of 6: (E)-4-hydroxy-3-methylbut-2-enyl-diphosphate synthase (flavodoxin) (EC 1.17.7.3); (E)-4-hydroxy-3-methylbut-2-enyl-diphosphate synthase (ferredoxin) (EC 1.17.7.1). Genes: ispG (Caka_2998, D5EHX1)
  (2E)-4-hydroxy-3-methylbut-2-enyl diphosphate + oxidized [flavodoxin] + H2O + 2 H(+) = 2-C-methyl-D-erythritol 2,4-cyclic diphosphate + reduced [flavodoxin] [RHEA:43604]
  (2E)-4-hydroxy-3-methylbut-2-enyl diphosphate + 2 oxidized [2Fe-2S]-[ferredoxin] + H2O = 2-C-methyl-D-erythritol 2,4-cyclic diphosphate + 2 reduced [2Fe-2S]-[ferredoxin] + H(+) [RHEA:26119]
